Organism: Aquisalimonas asiatica. Proteins placed by automatic annotation (unreviewed entries).

Sub-pathway: L-tryptophan from chorismate
Step 1 of 5: anthranilate synthase (EC 4.1.3.27). Genes: trpE (SAMN04488052_104320, A0A1H8TM80)
  chorismate + L-glutamine = anthranilate + pyruvate + L-glutamate + H(+) [RHEA:21732]
Step 2 of 5: anthranilate phosphoribosyltransferase (EC 2.4.2.18). Genes: trpD (SAMN04488052_104322, A0A1H8TMV9)
  N-(5-phospho-beta-D-ribosyl)anthranilate + diphosphate = 5-phospho-alpha-D-ribose 1-diphosphate + anthranilate [RHEA:11768]
Step 3 of 5: phosphoribosylanthranilate isomerase (EC 5.3.1.24). Genes: trpF (SAMN04488052_102147, A0A1H8RNP1)
  N-(5-phospho-beta-D-ribosyl)anthranilate = 1-(2-carboxyphenylamino)-1-deoxy-D-ribulose 5-phosphate [RHEA:21540]
Step 4 of 5: indole-3-glycerol-phosphate synthase (EC 4.1.1.48). Genes: trpC (SAMN04488052_104323, A0A1H8TN09)
  1-(2-carboxyphenylamino)-1-deoxy-D-ribulose 5-phosphate + H(+) = (1S,2R)-1-C-(indol-3-yl)glycerol 3-phosphate + CO2 + H2O [RHEA:23476]
Step 5 of 5: tryptophan synthase (EC 4.2.1.20). Genes: trpB (SAMN04488052_102146, A0A1H8RN52), trpA (SAMN04488052_102145, A0A1H8RNN0), trpB (SAMN04488052_11050, A0A1H8V748)
  (1S,2R)-1-C-(indol-3-yl)glycerol 3-phosphate + L-serine = D-glyceraldehyde 3-phosphate + L-tryptophan + H2O [RHEA:10532]

Pathway: L-tryptophan biosynthesis (amino-acid biosynthesis) in Aquisalimonas asiatica.
